Pathway: Quorum sensing - Azospira inquinata
KEGG pathway aiq02024
Organism: Azospira inquinata (Prokaryotes > Bacteria > Betaproteobacteria > Azospira)
Genes are placed on KEGG's reference pathway by orthology. The organism may not use every step.
Only part of this genome's gene assignments is listed here.
Class: Cellular Processes > Cellular community - prokaryotes

Interactions and regulation (reference wiring, genes placed by orthology):
- Azoinq_00045 [glrK] activates Azoinq_00035 [glrR] by phosphorylation.

Genes:
- ribA (Azoinq_07635): GTP cyclohydrolase II [K01497; EC 3.5.4.25]
- aroG (Azoinq_02920): 3-deoxy-7-phosphoheptulonate synthase AroG [K01626; EC 2.5.1.54]
- Azoinq_14670: 3-deoxy-7-phosphoheptulonate synthase [K01626; EC 2.5.1.54]
- Azoinq_04135: anthranilate synthase component I [K01657; EC 4.1.3.27]
- Azoinq_04130: aminodeoxychorismate/anthranilate synthase component II [K01658; EC 4.1.3.27]
- Azoinq_11765: AMP-binding protein [K01897; EC 6.2.1.3]
- Azoinq_05750: ABC transporter ATP-binding protein [K01996]
- secA (Azoinq_04175): preprotein translocase subunit SecA [K03070; EC 7.4.2.8]
- secB (Azoinq_04805): preprotein translocase subunit SecB [K03071]
- secE (Azoinq_05365): preprotein translocase subunit SecE [K03073]
- secG (Azoinq_12150): preprotein translocase subunit SecG [K03075]
- secY (Azoinq_05200): preprotein translocase subunit SecY [K03076]
- ffh (Azoinq_04590): signal recognition particle protein [K03106; EC 3.6.5.4]
- ftsY (Azoinq_09025): fused signal recognition particle receptor [K03110]
- yajC (Azoinq_02635): preprotein translocase subunit YajC [K03210]
- yidC (Azoinq_07180): YidC/Oxa1 family membrane protein insertase [K03217]
- hfq (Azoinq_12885): host factor-I protein [K03666]
- kdpE (Azoinq_09295): two-component system response regulator KdpE [K07667]
- Azoinq_09980: response regulator [K07667]
- Azoinq_00045: HAMP domain-containing protein [K07711; EC 2.7.13.3]
- Azoinq_00035: sigma 54-interacting transcriptional regulator [K07715]
- Azoinq_10840: cyclic nucleotide-binding domain-containing protein [K10914]
- ribD (Azoinq_04845): bifunctional diaminohydroxyphosphoribosylaminopyrimidine deaminase/5-amino-6-(5-phosphoribosylamino)uracil reductase RibD [K11752; EC 3.5.4.26, 1.1.1.193]
- Azoinq_02380: response regulator [K13815]
- Azoinq_14055: efflux transporter outer membrane subunit [K18139]
- Azoinq_12600: Ig-like domain repeat protein [K20276]
